L-proline biosynthesis in Isosphaera pallida ATCC 43644

Class: Amino-acid biosynthesis. Proteins placed by automatic annotation (unreviewed entries).

Sub-pathway: L-glutamate 5-semialdehyde from L-glutamate
Step 1 of 2: glutamate 5-kinase (EC 2.7.2.11). Genes: proB (Isop_2063, E8R3Q8)
  L-glutamate + ATP = L-glutamyl 5-phosphate + ADP [RHEA:14877]
Step 2 of 2: glutamate-5-semialdehyde dehydrogenase (EC 1.2.1.41). Genes: proA (Isop_3560, E8QXT0)
  L-glutamate 5-semialdehyde + phosphate + NADP(+) = L-glutamyl 5-phosphate + NADPH + H(+) [RHEA:19541]

Sub-pathway: L-proline from L-glutamate 5-semialdehyde
Step 1 of 1: pyrroline-5-carboxylate reductase (EC 1.5.1.2). Genes: proC (Isop_2107, E8R486)
  L-proline + NAD(+) = (S)-1-pyrroline-5-carboxylate + NADH + 2 H(+) [RHEA:14105]
  L-proline + NADP(+) = (S)-1-pyrroline-5-carboxylate + NADPH + 2 H(+) [RHEA:14109]
